Pathway: Acarbose and validamycin biosynthesis - Skermanella mucosa
KEGG pathway smuc00525
Organism: Skermanella mucosa (Prokaryotes > Bacteria > Alphaproteobacteria > Skermanella)
Derived from the reference map by orthology, which does not show that the pathway is active here.
Class: Metabolism > Biosynthesis of other secondary metabolites

Reactions:
D-Glucose 1-phosphate => dTDP-glucose. dTTP + D-Glucose 1-phosphate <=> Diphosphate + dTDP-glucose (R02328, EC 2.7.7.24). Catalysed by glucose-1-phosphate thymidylyltransferase: rfbA (JL100_007380).
dTDP-glucose => dTDP-4-oxo-6-deoxy-D-glucose. dTDP-glucose <=> dTDP-4-oxo-6-deoxy-D-glucose + H2O (R06513, EC 4.2.1.46). Catalysed by dTDP-glucose 4,6-dehydratase: rfbB (JL100_003255).
